AGORA2 Pseudomonas monteilii USDA ARS USMARC 56711: Glycine, serine, alanine, and threonine metabolism
Organism: Pseudomonas monteilii USDA ARS USMARC 56711
21 reactions and 29 genes.
Reactions are grouped by the subsystem they have in other AGORA2 strains.

- L-aspartate + ATP => 4-Phospho-L-aspartate + ADP in the cytoplasm. aspartate kinase, irreversible, encoded by Pseudomonas_monteilii_USDA_ARS_USMARC_56711__.RAST.CDS.2921.
- L-Aspartate 4-semialdehyde + NADP+ + phosphate <=> 4-Phospho-L-aspartate + H+ + NADPH in the cytoplasm. aspartate-semialdehyde dehydrogenase (EC 1.2.1.11), encoded by Pseudomonas_monteilii_USDA_ARS_USMARC_56711__.RAST.CDS.3235 or Pseudomonas_monteilii_USDA_ARS_USMARC_56711__.RAST.CDS.2958. MetaNetX MNXR832.
- Choline + NAD+ => betaine aldehyde + H+ + NADH in the cytoplasm. choline dehydrogenase (EC 1.1.1.-, 1.1.1.1), encoded by Pseudomonas_monteilii_USDA_ARS_USMARC_56711__.RAST.CDS.3851 or Pseudomonas_monteilii_USDA_ARS_USMARC_56711__.RAST.CDS.4135. Rhea 33054; KEGG R08557; MetaNetX MNXR96697.
- betaine aldehyde + H2O + NAD+ => glycine betaine + 2 H+ + NADH in the cytoplasm. betaine-aldehyde dehydrogenase (EC 1.2.1.8), encoded by Pseudomonas_monteilii_USDA_ARS_USMARC_56711__.RAST.CDS.3850. Rhea 15308; KEGG R02565; MetaNetX MNXR96237.
- betaine aldehyde + H2O + NADP+ => glycine betaine + 2 H+ + NADPH in the cytoplasm. betaine-aldehyde dehydrogenase (EC 1.2.1.8), encoded by Pseudomonas_monteilii_USDA_ARS_USMARC_56711__.RAST.CDS.3850. Rhea 30070; KEGG R02566; MetaNetX MNXR96238.
- H+ + 3-hydroxypyruvate + NADH <=> D-glycerate + NAD+ in the cytoplasm. glycerate dehydrogenase (EC 1.1.1.29), encoded by Pseudomonas_monteilii_USDA_ARS_USMARC_56711__.RAST.CDS.3480. MetaNetX MNXR2769.
- H+ + 3-hydroxypyruvate + NADPH <=> D-glycerate + NADP+ in the cytoplasm. Glycerate dehydrogenase (NADP) (EC 1.1.1.79, 1.1.1.81), encoded by Pseudomonas_monteilii_USDA_ARS_USMARC_56711__.RAST.CDS.3480. MetaNetX MNXR3016.
- L-homoserine + NAD+ <=> L-Aspartate 4-semialdehyde + H+ + NADH in the cytoplasm. homoserine dehydrogenase (NADH) (EC 1.1.1.3), encoded by Pseudomonas_monteilii_USDA_ARS_USMARC_56711__.RAST.CDS.952. MetaNetX MNXR3044.
- L-homoserine + NADP+ <=> L-Aspartate 4-semialdehyde + H+ + NADPH in the cytoplasm. homoserine dehydrogenase (NADPH) (EC 1.1.1.3), encoded by Pseudomonas_monteilii_USDA_ARS_USMARC_56711__.RAST.CDS.952. MetaNetX MNXR3045.
- ATP + L-homoserine => ADP + H+ + O-phosphonato-L-homoserine(2-) in the cytoplasm. homoserine kinase (EC 2.7.1.39), encoded by Pseudomonas_monteilii_USDA_ARS_USMARC_56711__.RAST.CDS.4084. Rhea 13988; KEGG R01771; MetaNetX MNXR100737.
- H2O + O-phosphonato-L-homoserine(2-) => phosphate + L-threonine in the cytoplasm. Threonine Synthase (EC 4.2.3.1), encoded by Pseudomonas_monteilii_USDA_ARS_USMARC_56711__.RAST.CDS.953. KEGG R01466; MetaNetX MNXR104846.
- L-threonine <=> Acetaldehyde + Glycine in the cytoplasm. Threonine Aldolase (EC 4.1.2.5), encoded by Pseudomonas_monteilii_USDA_ARS_USMARC_56711__.RAST.CDS.261. MetaNetX MNXR5055.
- Glycine + H+ + Lipoylprotein => S-Aminomethyldihydrolipoylprotein + CO2 in the cytoplasm. glycine-cleavage complex (EC 1.4.4.2), encoded by Pseudomonas_monteilii_USDA_ARS_USMARC_56711__.RAST.CDS.3341. MetaNetX MNXR55549.
- S-Aminomethyldihydrolipoylprotein + 5,6,7,8-Tetrahydrofolate => Dihydrolipolprotein + 5,10-Methylenetetrahydrofolate + Ammonium in the cytoplasm. glycine cleavage complex (EC 2.1.2.10), encoded by Pseudomonas_monteilii_USDA_ARS_USMARC_56711__.RAST.CDS.3969 and (Pseudomonas_monteilii_USDA_ARS_USMARC_56711__.RAST.CDS.3970 or Pseudomonas_monteilii_USDA_ARS_USMARC_56711__.RAST.CDS.3342). MetaNetX MNXR82977.
- Dihydrolipolprotein + NAD+ => H+ + Lipoylprotein + NADH in the cytoplasm. glycine-cleavage complex (EC 1.8.1.4), encoded by (Pseudomonas_monteilii_USDA_ARS_USMARC_56711__.RAST.CDS.3969 and Pseudomonas_monteilii_USDA_ARS_USMARC_56711__.RAST.CDS.3341) or (Pseudomonas_monteilii_USDA_ARS_USMARC_56711__.RAST.CDS.3969 and unknown genes. MetaNetX MNXR2572.
- L-serine + 5,6,7,8-Tetrahydrofolate <=> Glycine + H2O + 5,10-Methylenetetrahydrofolate in the cytoplasm. Glycine Hydroxymethyltransferase, Reversible (EC 2.1.2.1), encoded by Pseudomonas_monteilii_USDA_ARS_USMARC_56711__.RAST.CDS.673 or Pseudomonas_monteilii_USDA_ARS_USMARC_56711__.RAST.CDS.262. Rhea 15484; KEGG R00945; MetaNetX MNXR100142.
- L-threonine => 2-Oxobutanoate + Ammonium in the cytoplasm. L-Threonine Deaminase (EC 4.3.1.19), encoded by Pseudomonas_monteilii_USDA_ARS_USMARC_56711__.RAST.CDS.3929 or Pseudomonas_monteilii_USDA_ARS_USMARC_56711__.RAST.CDS.2541. KEGG R00996; MetaNetX MNXR104714.
- 3-Phospho-D-glycerate + NAD+ <=> 3-phosphonatooxypyruvate(3-) + H+ + NADH in the cytoplasm. 3-Phospho-D-glycerateNAD+ 2-oxidoreductase (EC 1.1.1.95), encoded by Pseudomonas_monteilii_USDA_ARS_USMARC_56711__.RAST.CDS.2824 or Pseudomonas_monteilii_USDA_ARS_USMARC_56711__.RAST.CDS.3070 or Pseudomonas_monteilii_USDA_ARS_USMARC_56711__.RAST.CDS.3934 or Pseudomonas_monteilii_USDA_ARS_USMARC_56711__.RAST.CDS.4. MetaNetX MNXR4184.
- 3-phosphonatooxypyruvate(3-) + L-glutamate => 2-Oxoglutarate + O-Phospho-L-serine in the cytoplasm. Phosphoserine Transaminase (EC 2.6.1.52), encoded by Pseudomonas_monteilii_USDA_ARS_USMARC_56711__.RAST.CDS.3143. Rhea 14332; KEGG R04173; MetaNetX MNXR103225.
- H2O + O-Phospho-L-serine => phosphate + L-serine in the cytoplasm. Phosphoserine Phosphatase (L-Serine) (EC 3.1.3.3), encoded by Pseudomonas_monteilii_USDA_ARS_USMARC_56711__.RAST.CDS.3927 or Pseudomonas_monteilii_USDA_ARS_USMARC_56711__.RAST.CDS.3708. Rhea 21211; KEGG R00582; MetaNetX MNXR103260.
- H2O + O2 + Sarcosine => formaldehyde + Glycine + Hydrogen peroxide in the cytoplasm. sarcosine oxidase (EC 1.5.3.1), encoded by (Pseudomonas_monteilii_USDA_ARS_USMARC_56711__.RAST.CDS.118 or Pseudomonas_monteilii_USDA_ARS_USMARC_56711__.RAST.CDS.263) and Pseudomonas_monteilii_USDA_ARS_USMARC_56711__.RAST.CDS.265. MetaNetX MNXR4772.